A KEGG organism pathway
Organism: Vibrio tarriae (Prokaryotes > Bacteria > other Gammaproteobacteria > Vibrio)
The steps and any description are KEGG's general ones. This genome's genes are matched to them by orthology.

Reaction sequence 1:
Step 1: L-Glutamate => N-Acetyl-L-glutamate. Acetyl-CoA + L-Glutamate <=> CoA + N-Acetyl-L-glutamate (R00259, EC 2.3.1.1). Catalysed by amino-acid N-acetyltransferase: argA (CEQ48_07415); N-acetylglutamate synthase: CEQ48_00840.
Step 2: N-Acetyl-L-glutamate => N-Acetyl-L-glutamate 5-phosphate. ATP + N-Acetyl-L-glutamate <=> ADP + N-Acetyl-L-glutamate 5-phosphate (R02649, EC 2.7.2.8). Catalysed by acetylglutamate kinase: argB (CEQ48_05800).
Step 3: N-Acetyl-L-glutamate 5-phosphate => N-Acetyl-L-glutamate 5-semialdehyde. N-Acetyl-L-glutamate 5-semialdehyde + Orthophosphate + NADP+ <=> N-Acetyl-L-glutamate 5-phosphate + NADPH + H+ (R03443, EC 1.2.1.38). Catalysed by N-acetyl-gamma-glutamyl-phosphate reductase: CEQ48_05795.
Step 4: N-Acetyl-L-glutamate 5-semialdehyde => N-Acetylornithine. N-Acetylornithine + 2-Oxoglutarate <=> N-Acetyl-L-glutamate 5-semialdehyde + L-Glutamate (R02283, EC 2.6.1.11). Catalysed by acetylornithine/N-succinyldiaminopimelate aminotransferase: CEQ48_05930.
Step 5: N-Acetylornithine => L-Ornithine. N-Acetylornithine + H2O <=> Acetate + L-Ornithine (R00669, EC 3.5.1.16). Catalysed by acetylornithine deacetylase: CEQ48_05790.

Reaction sequence 2:
Step 1: Carbamoyl phosphate + L-Ornithine => L-Citrulline. Carbamoyl phosphate + L-Ornithine <=> Orthophosphate + L-Citrulline (R01398, EC 2.1.3.3). Catalysed by ornithine carbamoyltransferase: argF (CEQ48_06460).
Step 2: L-Citrulline + L-Aspartate => N-(L-Arginino)succinate. ATP + L-Citrulline + L-Aspartate <=> AMP + Diphosphate + N-(L-Arginino)succinate (R01954, EC 6.3.4.5). Catalysed by argininosuccinate synthase: CEQ48_05805.
Step 3: N-(L-Arginino)succinate => L-Arginine + Fumarate. N-(L-Arginino)succinate <=> Fumarate + L-Arginine (R01086, EC 4.3.2.1). Catalysed by argininosuccinate lyase: argH (CEQ48_05815).

Reaction sequence 3 (genes listed for only part of it):
Step 1: Ammonia => L-Glutamine. ATP + L-Glutamate + Ammonia <=> ADP + Orthophosphate + L-Glutamine (R00253, EC 6.3.1.2). Catalysed by glutamine synthetase: glnA (CEQ48_19600).
Step 2: L-Glutamine => Carbamoyl phosphate. 2 ATP + L-Glutamine + HCO3- + H2O <=> 2 ADP + Orthophosphate + L-Glutamate + Carbamoyl phosphate (R00575, EC 6.3.5.5). Catalysed by carbamoyl-phosphate synthase large subunit: carB (CEQ48_07085); carbamoyl-phosphate synthase small subunit: CEQ48_07080.
Step 3: Carbamoyl phosphate => L-Citrulline. Reaction R01398 (argF), as in step 1 of reaction sequence 2.
Step 4: L-Citrulline => N-(L-Arginino)succinate. Reaction R01954 (CEQ48_05805), as in step 2 of reaction sequence 2.
Step 5: N-(L-Arginino)succinate => L-Arginine. Reaction R01086 (argH), as in step 3 of reaction sequence 2.
Step 6: L-Arginine => CO2 + Ammonia. Reaction R13308. No gene is listed for this step.

Further reactions:
N-Acetyl-L-citrulline => L-Citrulline. N-Acetyl-L-citrulline + H2O <=> Acetate + L-Citrulline (R09107, EC 3.5.1.16). Catalysed by acetylornithine deacetylase: CEQ48_05790.
L-Glutamate <=> Ammonia. L-Glutamate + NAD+ + H2O <=> 2-Oxoglutarate + Ammonia + NADH + H+ (R00243, EC 1.4.1.2). Catalysed by glutamate dehydrogenase: CEQ48_11560.
L-Glutamate <=> Ammonia. L-Glutamate + NADP+ + H2O <=> 2-Oxoglutarate + Ammonia + NADPH + H+ (R00248, EC 1.4.1.4). Catalysed by glutamate dehydrogenase (NADP+): CEQ48_10700.
L-Arginine <=> L-Citrulline. L-Arginine + H2O <=> L-Citrulline + Ammonia (R00552, EC 3.5.3.6). Catalysed by arginine deiminase: arcA (CEQ48_16755).
L-Glutamine => Ammonia. L-Glutamine + H2O <=> L-Glutamate + Ammonia (R00256, EC 3.5.1.2, 6.3.5.5). Catalysed by glutaminase: CEQ48_16545; carbamoyl-phosphate synthase large subunit: carB; carbamoyl-phosphate synthase small subunit: CEQ48_07080.
2-Oxoglutarate => L-Glutamate. L-Alanine + 2-Oxoglutarate <=> Pyruvate + L-Glutamate (R00258, EC 2.6.1.2). Catalysed by alanine-synthesizing transaminase: CEQ48_09095.
2-Oxoglutarate => L-Glutamate. L-Aspartate + 2-Oxoglutarate <=> Oxaloacetate + L-Glutamate (R00355, EC 2.6.1.1). Catalysed by aspartate aminotransferase: CEQ48_05205.

Compounds on the reference map, across all species:
CO2; Ammonia; L-Glutamate; 2-Oxoglutarate; L-Aspartate; L-Arginine; L-Glutamine; L-Ornithine; Urea; Fumarate; Carbamoyl phosphate; L-Citrulline; N-Acetylornithine; N-Acetyl-L-glutamate; Urea-1-carboxylate; N-Acetyl-L-glutamate 5-semialdehyde; N-(L-Arginino)succinate; N-Acetyl-L-glutamate 5-phosphate; N-Acetyl-L-citrulline; LysW-L-glutamate; LysW-L-glutamyl 5-phosphate; LysW-L-glutamate 5-semialdehyde; LysW-L-ornithine

Name of this pathway: Arginine biosynthesis - Vibrio tarriae
KEGG pathway vti00220
Class: Metabolism > Amino acid metabolism

Modules complete in this genome:
Ornithine biosynthesis, glutamate => ornithine (M00028)
Arginine biosynthesis, ornithine => arginine (M00844)

Related pathways:
Citrate cycle (TCA cycle); Pyrimidine metabolism; Alanine, aspartate and glutamate metabolism; Arginine and proline metabolism; D-Amino acid metabolism; Nitrogen metabolism
